Pathway: Histidine metabolism - Actinobaculum sp. 313
KEGG pathway actt00340
Organism: Actinobaculum sp. 313 (Prokaryotes > Bacteria > Actinomycetota > Actinobaculum)
The steps and any description are KEGG's general ones. This genome's genes are matched to them by orthology.
Class: Metabolism > Amino acid metabolism

Histidine biosynthesis, PRPP => histidine (module M00026, partly present):
1) 5-Phospho-alpha-D-ribose 1-diphosphate <=> 1-(5-Phospho-D-ribosyl)-ATP. 1-(5-Phospho-D-ribosyl)-ATP + Diphosphate <=> ATP + 5-Phospho-alpha-D-ribose 1-diphosphate (R01071, EC 2.4.2.17). Catalysed by ATP phosphoribosyltransferase: DDD63_06115.
2) 1-(5-Phospho-D-ribosyl)-ATP => Phosphoribosyl-AMP. 1-(5-Phospho-D-ribosyl)-ATP + H2O <=> Phosphoribosyl-AMP + Diphosphate (R04035, EC 3.6.1.31). Catalysed by phosphoribosyl-ATP pyrophosphohydrolase: DDD63_06110.
3) Phosphoribosyl-AMP => 5-(5-Phospho-D-ribosylaminoformimino)-1-(5-phosphoribosyl)-imidazole-4-carboxamide. Phosphoribosyl-AMP + H2O <=> 5-(5-Phospho-D-ribosylaminoformimino)-1-(5-phosphoribosyl)-imidazole-4-carboxamide (R04037, EC 3.5.4.19). Catalysed by phosphoribosyl-AMP cyclohydrolase: DDD63_05860.
4) 5-(5-Phospho-D-ribosylaminoformimino)-1-(5-phosphoribosyl)-imidazole-4-carboxamide <=> N-(5'-Phospho-D-1'-ribulosylformimino)-5-amino-1-(5''-phospho-D-ribosyl)-4-imidazolecarboxamide (R04640, EC 5.3.1.16). Catalysed by phosphoribosyl isomerase A: DDD63_05625.
5) N-(5'-Phospho-D-1'-ribulosylformimino)-5-amino-1-(5''-phospho-D-ribosyl)-4-imidazolecarboxamide => D-erythro-1-(Imidazol-4-yl)glycerol 3-phosphate. N-(5'-Phospho-D-1'-ribulosylformimino)-5-amino-1-(5''-phospho-D-ribosyl)-4-imidazolecarboxamide + L-Glutamine <=> D-erythro-1-(Imidazol-4-yl)glycerol 3-phosphate + 1-(5'-Phosphoribosyl)-5-amino-4-imidazolecarboxamide + L-Glutamate (R04558, EC 4.3.2.10). Catalysed by imidazole glycerol-phosphate synthase subunit HisF: DDD63_05855; imidazole glycerol-phosphate synthase subunit HisH: DDD63_05620.
6) D-erythro-1-(Imidazol-4-yl)glycerol 3-phosphate => 3-(Imidazol-4-yl)-2-oxopropyl phosphate. D-erythro-1-(Imidazol-4-yl)glycerol 3-phosphate <=> 3-(Imidazol-4-yl)-2-oxopropyl phosphate + H2O (R03457, EC 4.2.1.19). Catalysed by imidazoleglycerol-phosphate dehydratase: DDD63_05610.
7) 3-(Imidazol-4-yl)-2-oxopropyl phosphate <=> L-Histidinol phosphate. L-Histidinol phosphate + 2-Oxoglutarate <=> 3-(Imidazol-4-yl)-2-oxopropyl phosphate + L-Glutamate (R03243, EC 2.6.1.9). Catalysed by histidinol-phosphate aminotransferase: DDD63_05605.
8) L-Histidinol phosphate => L-Histidinol. Reaction R03013. No gene is listed for this step.
9) L-Histidinol => L-Histidinal. L-Histidinol + NAD+ <=> L-Histidinal + NADH + H+ (R03012, EC 1.1.1.23). Catalysed by histidinol dehydrogenase: hisD (DDD63_05590).
10) L-Histidinal => L-Histidine. L-Histidinal + H2O + NAD+ <=> L-Histidine + NADH + H+ (R01163, EC 1.1.1.23). Catalysed by histidinol dehydrogenase: hisD.
